Glycine cleavage in Novisyntrophococcus fermenticellae JN500902

Genome GCF_018866245.1 (Clostridia); 2 of 5 orthologous groups present.

- GcvT, Glycine cleavage system protein T (aminomethyltransferase) (COG0404; EC 2.1.2.10): KNL20_RS08725 (WP_230397400.1, 451 aa)
- Lpd, Dihydrolipoyl dehydrogenase (COG1249; EC 1.8.1.4): KNL20_RS04895 (WP_230399503.1, 642 aa), KNL20_RS08695 (WP_230397394.1, 680 aa), KNL20_RS08730 (WP_230397401.1, 656 aa)
Not found in this genome: GcvP1 (COG0403), GcvP2 (COG1003), GcvH (COG0509)
